# Arginine and proline metabolism - Moritella marina
KEGG pathway mmaa00330
Organism: Moritella marina (Prokaryotes > Bacteria > other Gammaproteobacteria > Moritella)
The steps and any description are KEGG's general ones. This genome's genes are matched to them by orthology.
Only part of this genome's gene assignments is listed here.
Class: Metabolism > Amino acid metabolism

## Proline biosynthesis, glutamate => proline (module M00015, complete in this genome)
1) L-Glutamate => L-Glutamyl 5-phosphate. ATP + L-Glutamate <=> ADP + L-Glutamyl 5-phosphate (R00239, EC 2.7.2.11). Catalysed by glutamate 5-kinase: proB (FR932_14730).
2) L-Glutamyl 5-phosphate => L-Glutamate 5-semialdehyde. L-Glutamate 5-semialdehyde + Orthophosphate + NADP+ <=> L-Glutamyl 5-phosphate + NADPH + H+ (R03313, EC 1.2.1.41). Catalysed by glutamate-5-semialdehyde dehydrogenase: FR932_14725.
3) L-Glutamate 5-semialdehyde <=> (S)-1-Pyrroline-5-carboxylate. L-Glutamate 5-semialdehyde <=> (S)-1-Pyrroline-5-carboxylate + H2O (R03314). Non-enzymatic.
4) (S)-1-Pyrroline-5-carboxylate <=> L-Proline. L-Proline + NADP+ <=> (S)-1-Pyrroline-5-carboxylate + NADPH + H+ (R01251, EC 1.5.1.2). Catalysed by pyrroline-5-carboxylate reductase: FR932_19655.

## Proline degradation, proline => glutamate (module M00970, complete in this genome)
1) L-Proline => (S)-1-Pyrroline-5-carboxylate. L-Proline + Quinone <=> (S)-1-Pyrroline-5-carboxylate + Hydroquinone (R01253, EC 1.5.5.2). Catalysed by RHH-type transcriptional regulator, proline utilization regulon repressor / proline dehydrogenase / delta 1-pyrroline-5-carboxylate dehydrogenase: putA (FR932_20280).
2) (S)-1-Pyrroline-5-carboxylate <=> L-Glutamate 5-semialdehyde. L-Glutamate 5-semialdehyde <=> (S)-1-Pyrroline-5-carboxylate + H2O (R03314). Non-enzymatic.
3) L-Glutamate 5-semialdehyde => L-Glutamate. L-Glutamate 5-semialdehyde + NADP+ + H2O <=> L-Glutamate + NADPH + H+ (R13148, EC 1.2.1.88). Catalysed by RHH-type transcriptional regulator, proline utilization regulon repressor / proline dehydrogenase / delta 1-pyrroline-5-carboxylate dehydrogenase: putA.

## Polyamine biosynthesis, arginine => agmatine => putrescine => spermidine (module M00133, partly present)
1) L-Arginine => Agmatine. Reaction R00566.
2) Agmatine => Putrescine. Reaction R01157.
3) New starting compound: S-Adenosyl-L-methionine => S-Adenosylmethioninamine. S-Adenosyl-L-methionine + H+ <=> S-Adenosylmethioninamine + CO2 (R00178, EC 4.1.1.50). Catalysed by S-adenosylmethionine decarboxylase: FR932_02990.
4) S-Adenosylmethioninamine + Putrescine => Spermidine. S-Adenosylmethioninamine + Putrescine <=> 5'-Methylthioadenosine + Spermidine (R01920, EC 2.5.1.16). Catalysed by spermidine synthase: FR932_02985.

## Further reactions
- (S)-1-Pyrroline-5-carboxylate <=> L-Proline. L-Proline + NAD+ <=> (S)-1-Pyrroline-5-carboxylate + NADH + H+ (R01248, EC 1.5.1.2). Catalysed by pyrroline-5-carboxylate reductase: FR932_19655.
- L-Aspartate 4-semialdehyde + Putrescine => Carboxyspermidine. Putrescine + L-Aspartate 4-semialdehyde + NADPH + H+ <=> Carboxyspermidine + H2O + NADP+ (R09079, EC 1.5.1.43). Catalysed by carboxynorspermidine synthase: FR932_05520.
- Carboxyspermidine => Spermidine. Carboxyspermidine <=> Spermidine + CO2 (R09081, EC 4.1.1.96). Catalysed by carboxynorspermidine decarboxylase: nspC (FR932_05525).
- Creatinine => N-Methylhydantoin. Creatinine + H2O <=> N-Methylhydantoin + Ammonia (R02922, EC 3.5.4.21). Catalysed by cytosine/creatinine deaminase: codA (FR932_17600).
- L-Glutamate 5-semialdehyde => L-Glutamate. L-Glutamate 5-semialdehyde + NAD+ + H2O <=> L-Glutamate + NADH + H+ (R00245, EC 1.2.1.88). Catalysed by RHH-type transcriptional regulator, proline utilization regulon repressor / proline dehydrogenase / delta 1-pyrroline-5-carboxylate dehydrogenase: putA.
- (S)-1-Pyrroline-5-carboxylate => L-Glutamate. (S)-1-Pyrroline-5-carboxylate + NAD+ + 2 H2O <=> L-Glutamate + NADH + H+ (R00707, EC 1.2.1.88). Catalysed by RHH-type transcriptional regulator, proline utilization regulon repressor / proline dehydrogenase / delta 1-pyrroline-5-carboxylate dehydrogenase: putA.
- L-1-Pyrroline-3-hydroxy-5-carboxylate => Hydroxyproline. Hydroxyproline + NAD+ <=> L-1-Pyrroline-3-hydroxy-5-carboxylate + NADH + H+ (R03291, EC 1.5.1.2). Catalysed by pyrroline-5-carboxylate reductase: FR932_19655.
- L-1-Pyrroline-3-hydroxy-5-carboxylate => Hydroxyproline. Hydroxyproline + NADP+ <=> L-1-Pyrroline-3-hydroxy-5-carboxylate + NADPH + H+ (R03293, EC 1.5.1.2). Catalysed by pyrroline-5-carboxylate reductase: FR932_19655.
- L-4-Hydroxyglutamate semialdehyde => L-erythro-4-Hydroxyglutamate. L-erythro-4-Hydroxyglutamate + NADH + H+ <=> L-4-Hydroxyglutamate semialdehyde + NAD+ + H2O (R05051, EC 1.2.1.88). Catalysed by RHH-type transcriptional regulator, proline utilization regulon repressor / proline dehydrogenase / delta 1-pyrroline-5-carboxylate dehydrogenase: putA.
- L-1-Pyrroline-3-hydroxy-5-carboxylate => L-erythro-4-Hydroxyglutamate. L-1-Pyrroline-3-hydroxy-5-carboxylate + NAD+ + 2 H2O <=> L-erythro-4-Hydroxyglutamate + NADH + H+ (R04444, EC 1.2.1.88). Catalysed by RHH-type transcriptional regulator, proline utilization regulon repressor / proline dehydrogenase / delta 1-pyrroline-5-carboxylate dehydrogenase: putA.
- L-1-Pyrroline-3-hydroxy-5-carboxylate => L-erythro-4-Hydroxyglutamate. L-1-Pyrroline-3-hydroxy-5-carboxylate + NADP+ + 2 H2O <=> L-erythro-4-Hydroxyglutamate + NADPH + H+ (R04445, EC 1.2.1.88). Catalysed by RHH-type transcriptional regulator, proline utilization regulon repressor / proline dehydrogenase / delta 1-pyrroline-5-carboxylate dehydrogenase: putA.
- L-Ornithine <=> L-Proline. L-Ornithine <=> L-Proline + Ammonia (R00671, EC 4.3.1.12). Catalysed by ornithine cyclodeaminase: FR932_11860.
- Peptide => L-Proline. Peptide + H2O <=> L-Proline + Peptide (R00135, EC 3.4.11.5). Catalysed by proline iminopeptidase: pip (FR932_17215).
- 1,3-Diaminopropane + L-Aspartate 4-semialdehyde => Carboxynorspermidine. 1,3-Diaminopropane + L-Aspartate 4-semialdehyde + NADPH + H+ <=> Carboxynorspermidine + H2O + NADP+ (R09080, EC 1.5.1.43). Catalysed by carboxynorspermidine synthase: FR932_05520.
- Carboxynorspermidine => Norspermidine. Carboxynorspermidine <=> Norspermidine + CO2 (R09082, EC 4.1.1.96). Catalysed by carboxynorspermidine decarboxylase: nspC.

## Modules complete in this genome
- Proline biosynthesis, glutamate => proline (M00015)
- Proline degradation, proline => glutamate (M00970)
